Organism: Glycine max
Source: MapMan bin assignment (MapMan store resource 533)

Genes assigned to this bin (2):
- LOC100813084 (probable E3 ubiquitin-protein ligase bre1)
- LOC100793492 (probable E3 ubiquitin-protein ligase bre1)

MapMan bin: Chromatin organisation > nucleosome remodeling > SWI/SNF chromatin remodeling complexes > BAF-type modules > component BRIP
Identifier: 12.4.1.2.4
Parent bin: Chromatin organisation > nucleosome remodeling > SWI/SNF chromatin remodeling complexes > BAF-type modules
